Pathway: Propanoate metabolism - Cutibacterium modestum
KEGG pathway prl00640
Organism: Cutibacterium modestum (Prokaryotes > Bacteria > Actinomycetota > Cutibacterium)
The steps and any description are KEGG's general ones. This genome's genes are matched to them by orthology.
Class: Metabolism > Carbohydrate metabolism

Propanoyl-CoA metabolism, propanoyl-CoA => succinyl-CoA (module M00741, partly present):
(1) Propanoyl-CoA => (S)-Methylmalonyl-CoA. ATP + Propanoyl-CoA + HCO3- <=> ADP + Orthophosphate + (S)-Methylmalonyl-CoA (R01859, EC 6.4.1.3). Catalysed by acetyl-CoA/propionyl-CoA/long-chain acyl-CoA carboxylase, biotin carboxylase, biotin carboxyl carrier protein: BCB70_09795; propionyl-CoA/long-chain acyl-CoA carboxylase carboxyl transferase subunit: BCB70_09880.
(2) (S)-Methylmalonyl-CoA <=> (R)-Methylmalonyl-CoA. (R)-Methylmalonyl-CoA <=> (S)-Methylmalonyl-CoA (R02765, EC 5.1.99.1). Catalysed by methylmalonyl-CoA/ethylmalonyl-CoA epimerase: BCB70_02120.
(3) (R)-Methylmalonyl-CoA <=> Succinyl-CoA (R00833, EC 5.4.99.2). Catalysed by methylmalonyl-CoA mutase: BCB70_11695, BCB70_11700.

Further reactions:
- 3-Oxopropanoate => Acetyl-CoA. 3-Oxopropanoate + CoA + NAD+ <=> Acetyl-CoA + CO2 + NADH + H+ (R00705, EC 1.2.1.18, 1.2.1.27). Catalysed by malonate-semialdehyde dehydrogenase (acetylating) / methylmalonate-semialdehyde dehydrogenase: BCB70_04160.
- 3-Oxopropanoate => Acetyl-CoA. 3-Oxopropanoate + CoA + NADP+ <=> Acetyl-CoA + CO2 + NADPH + H+ (R00706, EC 1.2.1.18). Catalysed by malonate-semialdehyde dehydrogenase (acetylating) / methylmalonate-semialdehyde dehydrogenase: BCB70_04160.
- (Z)-But-2-ene-1,2,3-tricarboxylate <=> (2S,3R)-3-Hydroxybutane-1,2,3-tricarboxylate. (2S,3R)-3-Hydroxybutane-1,2,3-tricarboxylate <=> (Z)-But-2-ene-1,2,3-tricarboxylate + H2O (R04425, EC 4.2.1.99). Catalysed by aconitate hydratase A / 2-methylisocitrate dehydratase: BCB70_01905.
- Thiamin diphosphate + 2-Oxobutanoate => 2-(alpha-Hydroxypropyl)thiamine diphosphate. 2-Oxobutanoate + Thiamin diphosphate <=> 2-(alpha-Hydroxypropyl)thiamine diphosphate + CO2 (R10996, EC 1.2.4.4). Catalysed by 2-oxoisovalerate dehydrogenase E1 component subunit alpha: BCB70_07950; 2-oxoisovalerate dehydrogenase E1 component subunit beta: BCB70_07955.
- 2-(alpha-Hydroxypropyl)thiamine diphosphate + Enzyme N6-(lipoyl)lysine <=> Enzyme N6-(S-propyldihydrolipoyl)lysine + Thiamin diphosphate (R10997, EC 1.2.4.4). Catalysed by 2-oxoisovalerate dehydrogenase E1 component subunit alpha: BCB70_07950; 2-oxoisovalerate dehydrogenase E1 component subunit beta: BCB70_07955.
- Enzyme N6-(S-propyldihydrolipoyl)lysine => Enzyme N6-(dihydrolipoyl)lysine + Propanoyl-CoA. Propanoyl-CoA + Enzyme N6-(dihydrolipoyl)lysine <=> CoA + Enzyme N6-(S-propyldihydrolipoyl)lysine (R10998, EC 2.3.1.168). Catalysed by 2-oxoisovalerate dehydrogenase E2 component (dihydrolipoyl transacylase): BCB70_07960.
- Enzyme N6-(dihydrolipoyl)lysine => Enzyme N6-(lipoyl)lysine. Enzyme N6-(dihydrolipoyl)lysine + NAD+ <=> Enzyme N6-(lipoyl)lysine + NADH + H+ (R07618, EC 1.8.1.4). Catalysed by dihydrolipoyl dehydrogenase: BCB70_02745.
- Acetyl-CoA => Malonyl-CoA. ATP + Acetyl-CoA + HCO3- <=> ADP + Orthophosphate + Malonyl-CoA (R00742, EC 6.4.1.2). Catalysed by acetyl-CoA/propionyl-CoA/long-chain acyl-CoA carboxylase, biotin carboxylase, biotin carboxyl carrier protein: BCB70_09795.
- Malonyl-CoA <=> Acetyl-CoA. Malonyl-CoA + Pyruvate <=> Acetyl-CoA + Oxaloacetate (R00353, EC 2.1.3.1). Catalysed by methylmalonyl-CoA carboxyltransferase 5S subunit: BCB70_08380; methylmalonyl-CoA carboxyltransferase 12S subunit: BCB70_08385, BCB70_08390; methylmalonyl-CoA carboxyltransferase 1.3S subunit: BCB70_08395.
- (S)-Methylmalonyl-CoA <=> Propanoyl-CoA. (S)-Methylmalonyl-CoA + Pyruvate <=> Propanoyl-CoA + Oxaloacetate (R00930, EC 2.1.3.1). Catalysed by methylmalonyl-CoA carboxyltransferase 5S subunit: BCB70_08380.
- (S)-Methylmalonate semialdehyde => Propanoyl-CoA. (S)-Methylmalonate semialdehyde + CoA + NAD+ <=> Propanoyl-CoA + CO2 + NADH + H+ (R00935, EC 1.2.1.27). Catalysed by malonate-semialdehyde dehydrogenase (acetylating) / methylmalonate-semialdehyde dehydrogenase: BCB70_04160.
- Succinate <=> Succinyl-CoA. ATP + Succinate + CoA <=> ADP + Orthophosphate + Succinyl-CoA (R00405, EC 6.2.1.5). Catalysed by succinyl-CoA synthetase alpha subunit: BCB70_09605; succinyl-CoA synthetase beta subunit: BCB70_09600.
- 2-Hydroxybutanoic acid <=> 2-Oxobutanoate. 2-Hydroxybutanoic acid + NAD+ <=> 2-Oxobutanoate + NADH + H+ (R01000, EC 1.1.1.27). Catalysed by L-lactate dehydrogenase: BCB70_00910, BCB70_06550, BCB70_08655.
